Biotin biosynthesis in Methylobacillus flagellatus KT

Class: Cofactor biosynthesis. Proteins placed by automatic annotation (unreviewed entries).

Sub-pathway: 7,8-diaminononanoate from 8-amino-7-oxononanoate (SAM route)
Step 1 of 1: adenosylmethionine--8-amino-7-oxononanoate transaminase (EC 2.6.1.62). Genes: bioA (Mfla_0377, Q1H4D9)
  (8S)-8-amino-7-oxononanoate + S-adenosyl-L-methionine = S-adenosyl-4-methylsulfanyl-2-oxobutanoate + (7R,8S)-7,8-diammoniononanoate [RHEA:16861]

Sub-pathway: biotin from 7,8-diaminononanoate
Step 1 of 2: dethiobiotin synthase (EC 6.3.3.3). Genes: bioD (Mfla_2160, Q1GZB0)
  (7R,8S)-7,8-diammoniononanoate + CO2 + ATP = (4R,5S)-dethiobiotin + ADP + phosphate + 3 H(+) [RHEA:15805]

Not placed at a step:
Member: malonyl-[acyl-carrier protein] O-methyltransferase (EC 2.1.1.197). Genes: bioC (Mfla_2161, Q1GZA9)
  malonyl-[ACP] + S-adenosyl-L-methionine = malonyl-[ACP] methyl ester + S-adenosyl-L-homocysteine [RHEA:17105]
Member: pimeloyl-[acyl-carrier protein] methyl ester esterase (EC 3.1.1.85). Genes: bioH (Mfla_2162, Q1GZA8)
  6-carboxyhexanoyl-[ACP] methyl ester + H2O = 6-carboxyhexanoyl-[ACP] + methanol + H(+) [RHEA:42700]
